Organism: Petunia axillaris
Source: MapMan bin assignment (PLAZA 5.0)

Glutamine synthetase activities (4):
Peaxi162Scf00095g00720, Peaxi162Scf00562g00216, Peaxi162Scf01424g00014, Peaxi162Scf01350g00126

Glutamate synthase activities (2):
Peaxi162Scf00550g00052, Peaxi162Scf00076g00532

MapMan bin: Nutrient uptake > nitrogen assimilation > ammonium assimilation
Identifier: 25.1.4
Parent bin: Nutrient uptake > nitrogen assimilation
Child terms with annotated genes: Nutrient uptake > nitrogen assimilation > ammonium assimilation > glutamine synthetase activities (4); Nutrient uptake > nitrogen assimilation > ammonium assimilation > glutamate synthase activities (2)
